Dioxin degradation - Achromobacter deleyi
KEGG pathway ady00621
Organism: Achromobacter deleyi (Prokaryotes > Bacteria > Betaproteobacteria > Achromobacter)
Derived from the reference map by orthology, which does not show that the pathway is active here.
Class: Metabolism > Xenobiotics biodegradation and metabolism

Reactions:
2-Hydroxy-2,4-pentadienoate => 4-Hydroxy-2-oxopentanoate. 2-Hydroxy-2,4-pentadienoate + H2O <=> 4-Hydroxy-2-oxopentanoate (R02601, EC 4.2.1.80). Catalysed by 2-keto-4-pentenoate hydratase: HLG70_29165.
2-Hydroxymuconate <=> gamma-Oxalocrotonate (R03966, EC 5.3.2.6). Catalysed by 4-oxalocrotonate tautomerase: HLG70_00195, HLG70_14040.
